CMP-3-deoxy-D-manno-octulosonate biosynthesis in Rubripirellula tenax

Class: Nucleotide-sugar biosynthesis. Proteins placed by automatic annotation (unreviewed entries).

Sub-pathway: CMP-3-deoxy-D-manno-octulosonate from 3-deoxy-D-manno-octulosonate and CTP
Step 1 of 1: 3-deoxy-manno-octulosonate cytidylyltransferase (EC 2.7.7.38). Genes: kpsU (Poly51_40660, A0A5C6ELZ7)
  3-deoxy-alpha-D-manno-oct-2-ulosonate + CTP = CMP-3-deoxy-beta-D-manno-octulosonate + diphosphate [RHEA:23448]
